A KEGG organism pathway
Organism: Mycolicibacterium sp. HK-90 (Prokaryotes > Bacteria > Actinomycetota > Mycolicibacterium)
Projected from a reference pathway through KEGG orthologs, so not all of it need apply to this organism.

Reactions
- 5-Methylphenazine-1-carboxylate => Pyocyanine. 5-Methylphenazine-1-carboxylate + NADH + Oxygen <=> Pyocyanine + NAD+ + CO2 + H2O (R11346, EC 1.14.13.218). Catalysed by 5-methylphenazine-1-carboxylate 1-monooxygenase: QU592_17895.
- Chorismate => Anthranilate. Chorismate + L-Glutamine <=> Anthranilate + Pyruvate + L-Glutamate (R00986, EC 4.1.3.27). Catalysed by anthranilate synthase component I: QU592_15235.
- Phenazine-1-carboxylate => 1-Hydroxyphenazine. Phenazine-1-carboxylate + NADH + Oxygen + H+ <=> 1-Hydroxyphenazine + NAD+ + CO2 + H2O (R11578, EC 1.14.13.218). Catalysed by 5-methylphenazine-1-carboxylate 1-monooxygenase: QU592_17895.

Name of this pathway: Phenazine biosynthesis - Mycolicibacterium sp. HK-90
KEGG pathway myh00405
Class: Metabolism > Biosynthesis of other secondary metabolites

Modules complete in this genome
- PQS (Pseudomonas quinolone signal) degradation, HHQ => PQS => anthranilate (M01066)
